# Glycoside Hydrolase family GH47

CAZy family.
Mechanism: Inverting a
3D Structure Status: ( α / α ) 7 barrel
Catalytic Nucleophile/Base: Not known
Catalytic Proton Donor: Glu

Activities (name, then the residues and bonds around the reacting bond, then the reactant):
EC 3.2.1.113: mannosyl-oligosaccharide exo-a-1,2-mannosidase [aDManp 1,2 aDManp 1,6 aDManp H2O
Characterized enzymes:
α-mannosidase (CkGH47;Caul_4035), EC 3.2.1.113 - Caulobacter sp. K31; GenBank ABZ73160.1; UniProt B0SWV2; PDB 4AYO, 4AYP, 4AYQ, 4AYR, 5MEH, 5NE5, 8B5M
α-1,2-mannosidase (Mns5;At1g27520), EC 3.2.1.113 - Arabidopsis thaliana; GenBank AAD45990.1; UniProt D7R518, Q9SXC9
α-1,2-mannosidase I (Mns3;At1g30000) (ER), EC 3.2.1.113 - Arabidopsis thaliana; GenBank AAK96673.1; UniProt A0A178WR43, A0A1P8AM79, Q93Y37, Q9C8R9
α-1,2-mannosidase I (Mns1;ManIb;AtMANIb;At1g51590) (Golgi), EC 3.2.1.113 - Arabidopsis thaliana; GenBank AAG52623.1; UniProt A0A178W2E7, Q9C512
α-1,2-mannosidase I (Mns2;ManIa;AtMANIa;At3g21160) (Golgi), EC 3.2.1.113 - Arabidopsis thaliana; GenBank AAN41293.1; UniProt A0A1I9LRE8, Q0WM84, Q8H116, Q94A04, Q9LJB6
α-1,2-mannosidase (Mns4;At5g43710), EC 3.2.1.113 - Arabidopsis thaliana; GenBank AAK43943.1; UniProt A0A1P8BC88, A0A1P8BC90, Q9FG93
α-1,2-mannosidase (ManA;fManIB;AO090003000476), EC 3.2.1.113 - Aspergillus oryzae RIB40; GenBank BAE57653.1; UniProt Q2ULB2
α-1,2-mannosidase (MsdS), EC 3.2.1.113 - Aspergillus phoenicis ATCC 14332; GenBank BAA08634.1; UniProt Q12563
α-1,2-mannosidase I (MANS-3;T03G11.4) (possible fragment), EC 3.2.1.113 - Caenorhabditis elegans Bristol N2; GenBank AAA82446.2; UniProt Q22120
α-1,2-mannosidase I (MANS-2;C52E4.5), EC 3.2.1.113 - Caenorhabditis elegans Bristol N2; GenBank CAB01415.1; UniProt Q18788
α-1,2-mannosidase I (Mans1;MANS-1;D2030.1), EC 3.2.1.113 - Caenorhabditis elegans Bristol N2; GenBank CAA98114.1; UniProt P90787
α-1,2-mannosidase I (MANS-4;ZC410.3), EC 3.2.1.113 - Caenorhabditis elegans Bristol N2; GenBank CAA92567.1; UniProt D3YT22, Q23296
α-1,2-mannosidase (Mns1;CaMNS1), EC 3.2.1.113 - Candida albicans ATCC 26555; GenBank AAN86059.2; UniProt Q875J2, Q8J0Q0
α-1,2-mannosidase, EC 3.2.1.113 - Coccidioides posadasii Silveira; GenBank ABB36773.3; UniProt E9CXX8, Q3HYC1
α-mannosidase IC (Man1C1), EC 3.2.1.113 - Homo sapiens; GenBank AAF97058.1; UniProt Q59G34, Q8WYU7, Q9NR34
α-mannosidase IA (Man1A1), EC 3.2.1.113 - Homo sapiens; GenBank CAA52831.1; UniProt P33908
α-mannosidase IB (Man1A2), EC 3.2.1.113 - Homo sapiens; GenBank AAC26169.1; UniProt B3KMI5, O60476, Q68DE3
ER mannosyl-oligosaccharide α-1,2-mannosidase I (Man1B1;ERManI;hERManI), EC 3.2.1.113 - Homo sapiens; GenBank AAF03215.1; UniProt A0A291FGE6, B3KQC5, B3KXZ1, B4DPS9, B4DR05, Q8N2P4, Q9UFZ8, Q9UKM7; PDB 1FMI, 1FO2, 1FO3, 1X9D, 5KIJ, 5KK7
mannosyl-oligosaccharide α-1,2-mannosidase (Mns1;MNS1;PAS_chr2-1_0753) (ER), EC 3.2.1.113 - Komagataella phaffii GS115; GenBank CAY69404.1; UniProt C4R1N0
α-mannosidase IB (Man1A2;Man1B ), EC 3.2.1.113 - Mus musculus; GenBank AAB60439.1; UniProt A2A724, P39098
Golgi mannosyl-oligosaccharide 1,2-α-mannosidase IA (ManA1;Man1A;Man1A1;GMIA), EC 3.2.1.113 - Mus musculus; GenBank AAA17747.1; UniProt P45700, Q3UFM4, Q544T7; PDB 1NXC, 5KKB
α-1,2-mannosidase (EDEM3;LOC66967), EC 3.2.1.113 - Mus musculus; GenBank XP_193956.3; UniProt B7ZNN9, B7ZNP0, Q2HXL6
α-1,2-mannosidase (Man1A1) (partial), EC 3.2.1.113 - Oryctolagus cuniculus; GenBank AAA17748.1; UniProt P45701
α-1,2-mannosidase (MsdC), EC 3.2.1.113 - Penicillium citrinum; GenBank BAA08275.1; UniProt P31723; PDB 1KKT, 1KRE, 1KRF, 2RI8, 2RI9
α-1,2-mannosidase (MG00994.4;MGG_00994.6), EC 3.2.1.113 - Pyricularia oryzae 70-15; GenBank EDK02328.1
ER α-mannosidase (Mns1;ERManI;YJR131w;J2110), EC 3.2.1.113 - Saccharomyces cerevisiae S288c; GenBank AAA34799.1; UniProt P32906; PDB 1DL2, 1G6I
N-glycan α-1,2-exomannosidase / lectin (Mnl1;Htm1;EDEM;YHR204w), EC 3.2.1.113 - Saccharomyces cerevisiae S288c; GenBank AAB68370.1; UniProt D3DLF3, P38888; PDB 8ZPW
α-mannosidase (Mns1;SPAC2E1P5.01c;SPAPB1E7.13c), EC 3.2.1.113 - Schizosaccharomyces pombe 972h-; GenBank NP_594139.2; UniProt Q9P7C3
α-mannosidase, EC 3.2.1.113 - Spodoptera frugiperda; GenBank AAB62720.1; UniProt O18498
ER α-1,2-mannosidase (MNS1;SPSK05990;HMPREF1624_05452), EC 3.2.1.113 - Sporothrix schenckii ATCC 58251; GenBank ERS98665.1; UniProt U7PW16
Golgi α-1,2-mannosidase IA (ManIA;SsMANIA;SPSK05081;HMPREF1624_00663), EC 3.2.1.113 - Sporothrix schenckii ATCC 58251; GenBank ERT02365.1; UniProt U7Q5R2
Golgi α-1,2-mannosidase IB (ManIB;SsMANIB;SPSK00737;HMPREF1624_07509), EC 3.2.1.113 - Sporothrix schenckii ATCC 58251; GenBank ERS95974.1; UniProt U7PMM4
Golgi α-1,2-mannosidase IC (ManIC;SsMANIC;SPSK06219;HMPREF1624_04865, EC 3.2.1.113 - Sporothrix schenckii ATCC 58251; GenBank ERS98086.1; UniProt U7PT23
α-1,2-mannosidase (EDEM2;SsEDEM2;SPSK08874;HMPREF1624_01595), EC 3.2.1.113 - Sporothrix schenckii ATCC 58251; GenBank ERT03288.1; UniProt U7Q625
α-1,2-mannosidase (EDEM3;SsEDEM3;SPSK00397;HMPREF1624_00979), EC 3.2.1.113 - Sporothrix schenckii ATCC 58251; GenBank ERT02678.1; UniProt U7Q496
α-mannosidase / Man9-mannosidase (Man1A1), EC 3.2.1.113 - Sus scrofa; GenBank CAA73105.1; UniProt O02773
α-1,2-mannosidase (MannI;TrMannI;Trire2_45717;TRIREDRAFT_45717), EC 3.2.1.113 - Trichoderma reesei QM6a; GenBank EGR51573.1; UniProt G0RBB5
α-1,2-mannosidase (Mds1;MDS1) (class-I), EC 3.2.1.113 - Trichoderma reesei QM9414; GenBank AAF34579.1; UniProt Q9P8T8; PDB 1HCU